# Nucleotide excision repair - Serratia odorifera
KEGG pathway sof03420
Organism: Serratia odorifera (Prokaryotes > Bacteria > Enterobacteria > Serratia)
Derived from the reference map by orthology, which does not show that the pathway is active here.
Class: Genetic Information Processing > Replication and repair

Nucleotide excision repair (NER) is a mechanism to recognize and repair bulky DNA damage caused by compounds, environmental carcinogens, and exposure to UV-light. In humans hereditary defects in the NER pathway are linked to at least three diseases: xeroderma pigmentosum (XP), Cockayne syndrome (CS), and trichothiodystrophy (TTD). The repair of damaged DNA involves at least 30 polypeptides within two different sub-pathways of NER known as transcription-coupled repair (TCR-NER) and global genome repair (GGR-NER). TCR refers to the expedited repair of lesions located in the actively transcribed strand of genes by RNA polymerase II (RNAP II). In GGR-NER the first step of damage recognition involves XPC-hHR23B complex together with XPE complex (in prokaryotes, uvrAB complex). The following steps of GGR-NER and TCR-NER are similar.

Genes
  mfd (NCTC11214_04897): Transcription-repair-coupling factor [K03723; EC 5.6.2.4]
  uvrA (NCTC11214_02229): Excinuclease ABC subunit A [K03701]
  uvrB (NCTC11214_05588): Excinuclease ABC subunit B [K03702]
  uvrC (NCTC11214_04993): Excinuclease ABC subunit C [K03703]
  uvrD (NCTC11214_01950): DNA helicase II [K03657; EC 5.6.2.4]
  polA (NCTC11214_01686): DNA polymerase I [K02335; EC 2.7.7.7]
  ligB (NCTC11214_01645): DNA ligase B [K01972; EC 6.5.1.2]
  ligA_1 (NCTC11214_03223): DNA ligase [K01972; EC 6.5.1.2]
